Organism: Sphingobacterium detergens. Proteins placed by automatic annotation (unreviewed entries).

Sub-pathway: S-adenosyl-L-methionine from L-methionine
Step 1 of 1: methionine adenosyltransferase (EC 2.5.1.6). Genes: metK (DFQ12_3800, A0A420AZ23)
  L-methionine + ATP + H2O = S-adenosyl-L-methionine + phosphate + diphosphate [RHEA:21080]

Pathway: S-adenosyl-L-methionine biosynthesis (amino-acid biosynthesis) in Sphingobacterium detergens.
